Pathway: Cationic antimicrobial peptide (CAMP) resistance - Listeria welshimeri
KEGG pathway lwe01503
Organism: Listeria welshimeri (Prokaryotes > Bacteria > Bacilli > Listeria)
Derived from the reference map by orthology, which does not show that the pathway is active here.
Class: Human Diseases > Drug resistance: antimicrobial

Cationic antimicrobial peptides (CAMPs) play an important role in host defense against microbial infection and are key components of the innate immune response. These are found among all classes of life ranging from prokaryotes to humans. In addition to the natural peptides, thousands of synthetic variants have been produced. CAMPs weaken the integrity of the bacterial inner and outer membranes and subsequently kill bacterial cells. On the other hand, bacteria have developed a number of mechanisms against CAMPs. These resistance mechanisms include decreased affinity to CAMPs by substitution of anionic cell surface constituents with cationic molecules; biosynthesis and crosslinking of cell envelope components; external trapping mechanisms that bind or neutralize the CAMPs by direct secretion of proteins, or the release of CAMPs binding molecules from the host cell surface; membrane efflux pumps; and production of peptidases.

Interactions and regulation (reference wiring, genes placed by orthology)
- dltD binds dltB.
- dltC binds D-Alanine.

Genes
- lwe1534: N-acetylmuramoyl-L-alanine amidase [K01448; EC 3.5.1.28]
- lwe0111: N-acetylmuramoyl-L-alanine amidase, family 3 [K01448; EC 3.5.1.28]
- lwe1240: phage lysin, putative [K01448; EC 3.5.1.28]
- lwe0266: serine protease [K04771; EC 3.4.21.107]
- dltA (lwe0956): D-alanine-activating enzyme [K03367; EC 6.1.1.13]
- dltB (lwe0955): D-alanine esterification of lipoteichoic acid [K03739]
- dltC (lwe0954): D-alanyl carrier protein [K14188; EC 6.1.1.13]
- dltD (lwe0953): D-alanine esterification of lipoteichoic acid [K03740]
- lwe1713: conserved hypothetical protein [K14205; EC 2.3.2.3]
